Organism: Mus musculus
Source: Rat Genome Database disease ontology annotations
Evidence codes: ISO sequence orthology

Genes annotated directly (1):
- Gnb2 (guanine nucleotide binding protein (G protein), beta 2): ISO from ClinVar; ISO from OMIM

Disease: Sick Sinus Syndrome 4
Characterized by early and progressive sinus node and atrioventricular conduction dysfunction. Caused by heterozygous mutation in the GNB2 gene on chromosome 7q22. (OMIM)
Identifier: DOID:9002070
Synonyms: SSS4
Parent terms: is a sick sinus syndrome
